MapMan bin: Cell division > meiotic recombination > DNA strand exchange > RAD51c-XRCC3 accessory DSB repair heterodimer > component XRCC3
Species: Chenopodium quinoa
Database: MapMan bin assignment (MapMan store resource 546)
Identifier: 13.3.4.3.2
Parent bin: Cell division > meiotic recombination > DNA strand exchange > RAD51c-XRCC3 accessory DSB repair heterodimer

Genes assigned to this bin (2):
- aur62034263-ra
- aur62029374-ra
